Protein biosynthesis > ribosome biogenesis > large ribosomal subunit (LSU) > LSU processome > pre-60S ribosomal subunit nuclear export > NOC export complexes > component NOC2
Glycine max, MapMan bin assignment (MapMan store resource 533)

Identifier: 17.1.2.2.2.1.2
Parent bin: Protein biosynthesis > ribosome biogenesis > large ribosomal subunit (LSU) > LSU processome > pre-60S ribosomal subunit nuclear export > NOC export complexes

Genes assigned to this bin (4):
glyma.05g088900 LOC100785698 LOC100786692 LOC100810517
